Molybdopterin biosynthesis in Oharaeibacter diazotrophicus

Class: Cofactor biosynthesis. Proteins placed by automatic annotation (unreviewed entries).

Member: molybdopterin synthase (EC 2.8.1.12). Genes: EDD54_3755 (A0A4R6RA26)
  2 [molybdopterin-synthase sulfur-carrier protein]-C-terminal-Gly-aminoethanethioate + cyclic pyranopterin phosphate + H2O = molybdopterin + 2 [molybdopterin-synthase sulfur-carrier protein]-C-terminal Gly-Gly + 2 H(+) [RHEA:26333]
Member: molybdopterin adenylyltransferase (EC 2.7.7.75). Genes: EDD54_4424 (A0A4R6R6W5)
  molybdopterin + ATP + H(+) = adenylyl-molybdopterin + diphosphate [RHEA:31331]
Member: molybdopterin molybdotransferase (EC 2.10.1.1). Genes: EDD54_1327 (A0A4R6RLQ3)
  adenylyl-molybdopterin + molybdate = Mo-molybdopterin + AMP + H(+) [RHEA:35047]
Member: GTP 3',8-cyclase (EC 4.1.99.22). Genes: moaA (EDD54_0068, A0A4R6RIG9)
  GTP + AH2 + S-adenosyl-L-methionine = (8S)-3',8-cyclo-7,8-dihydroguanosine 5'-triphosphate + 5'-deoxyadenosine + L-methionine + A + H(+) [RHEA:49576]
Member: cyclic pyranopterin monophosphate synthase (EC 4.6.1.17). Genes: moaC (EDD54_1326, A0A4R6RL97)
  (8S)-3',8-cyclo-7,8-dihydroguanosine 5'-triphosphate = cyclic pyranopterin phosphate + diphosphate [RHEA:49580]
